Organism: Bifidobacterium dolichotidis. Proteins placed by automatic annotation (unreviewed entries).

Sub-pathway: isocitrate from oxaloacetate
Step 1 of 2: citrate synthase (unknown stereospecificity) (EC 2.3.3.16); citrate (Si)-synthase (EC 2.3.3.1). Genes: D2E26_0908 (A0A430FPY7)
  oxaloacetate + acetyl-CoA + H2O = citrate + CoA + H(+) [RHEA:16845]
Step 2 of 2: aconitate hydratase (EC 4.2.1.3). Genes: D2E26_0312 (A0A430FSB7)
  citrate = D-threo-isocitrate [RHEA:10336]

Sub-pathway: succinate from succinyl-CoA (ligase route)
Step 1 of 1: succinate--CoA ligase (ADP-forming) (EC 6.2.1.5); succinate--CoA ligase (GDP-forming) (EC 6.2.1.4). Genes: sucD (D2E26_0604, A0A430FT60)
  succinate + ATP + CoA = succinyl-CoA + ADP + phosphate [RHEA:17661]
  GTP + succinate + CoA = succinyl-CoA + GDP + phosphate [RHEA:22120]

Pathway: tricarboxylic acid cycle (carbohydrate metabolism) in Bifidobacterium dolichotidis.
